Vitamin B6 metabolism in Prevotella bivia DSM 20514
Subsystem of AGORA2 Prevotella bivia DSM 20514, a genome-scale metabolic model of Prevotella bivia DSM 20514, version 2.01. It holds 7 reactions and 7 genes.
Reactions are grouped by the subsystem they have in other AGORA2 strains.

1. Erythrose 4-phosphate dehydrogenase, EC 1.2.1.72
   D-Erythrose 4-phosphate + H2O + NAD+ ⇌ 4-Phospho-D-erythronate + 2 H+ + NADH  (cytoplasm)
   Genes: 868129.3.1896.peg
   MetaNetX MNXR1822

2. Erythronate 4-phosphate (4per) dehydrogenase, EC 1.1.1.290
   4-Phospho-D-erythronate + NAD+ ⇌ H+ + NADH + 2-Oxo-3-hydroxy-4-phosphobutanoate  (cytoplasm)
   Genes: 868129.3.113_4.peg or 868129.3.522_4.peg
   MetaNetX MNXR4160

3. O-Phospho-4-hydroxy-L-threonine:2-oxoglutarate aminotransferase, EC 2.6.1.52
   L-glutamate + 2-Oxo-3-hydroxy-4-phosphobutanoate ⇌ 2-Oxoglutarate + O-Phospho-4-hydroxy-L-threonine  (cytoplasm)
   Genes: 868129.3.521.peg
   MetaNetX MNXR32039

4. NAD-dependent threonine 4-phosphate dehydrogenase, EC 1.1.1.262
   NAD+ + O-Phospho-4-hydroxy-L-threonine ⇌ 2-Amino-3-oxo-4-phosphonooxybutyrate + H+ + NADH  (cytoplasm)
   Genes: 868129.3.684_6.peg
   MetaNetX MNXR85368

5. 4-hydroxythreonine-4-phosphate dehydrogenase, EC 1.1.1.262
   2-Amino-3-oxo-4-phosphonooxybutyrate + H+ → 3-Amino-2-oxopropyl phosphate + CO2  (cytoplasm)
   Genes: g.27853.CDS.620
   MetaNetX MNXR85587

6. Pyridoxine biosynthesis glutamine amidotransferase, EC 2.4.2.-
   Glyceraldehyde 3-phosphate + L-glutamine + D-ribulose 5-phosphate(2-) → L-glutamate + 3 H2O + H+ + phosphate + Pyridoxal 5-phosphate  (cytoplasm)
   Genes: 868129.3.peg.1042
   MetaNetX MNXR79873

7. Pyridoxal Kinase, EC 2.7.1.35
   ATP + Pyridoxal → ADP + H+ + Pyridoxal 5-phosphate  (cytoplasm)
   Rhea 10227; KEGG R00174; MetaNetX MNXR103361